aerobic respiration III (alternative oxidase pathway)

Organism: Cannabis sativa Purple Kush
Source: Csativa_pkCyc enzyme list, placed on PMN pathways by enzyme name (computationally predicted pathway/genome database)

Identifier: PWY-4302
Synonyms: aerobic respiration -- electron donor III; alternative oxidase pathway
Pathway class: Aerobic Respiration; Electron Transfer Chains
Evidence in the reference record: computational

Summary (from the reference record of this pathway):
The alternative terminal oxidase pathway is found in the mitochondrial respiratory chain of plants (also known as the electron transport chain, or ETC), as well as some fungi and protists [PMID 9349280, 9426242, 12228600, 10981696, 11405094], but is absent from animal mitochondria. Unlike the cytochrome respiratory pathway (see aerobic respiration I (cytochrome c)), the alternative pathway is not coupled to synthesis of ATP and is not inhibited by cyanide. It is however inhibited by substituted hydroxamic acids such as salicylhydroxamic acid (SHAM) and n-propyl-gallate. Alternative oxidase (AOX) activity was first described as oxygen consumption in the presence of cyanide from the study of lily pollen and was later found in high levels in the thermogenic inflorescences of the unusual group of plants belonging to the family Araceae. In this family AOX allows rapid, uncoupled respiration, leading to a characteristic heating of the inflorescence. This process, also known as thermogenesis, uses the heat produced during flowering to volatize a compound that attracts pollinating insects. In other, more typical plant species, AOX activity has been proposed to be involved in response to oxidative stress. There, AOX would be used to minimize the formation of reactive oxygen species by preventing the overreduction of the ETC. The pathway has drawn special interest as a target for anti-parasite therapeutics since it was shown to play a key role in the respiration of the trypanosome, better known as the causative agent of African sleeping sickness [PMID 7581322]. The alternative pathway branches from the cytochrome pathway in the inner mitochondrial membrane at the ubiquinone pool and passes electrons to a single terminal oxidase, the alternative oxidase. This protein reduces molecular oxygen to water in a single four-electron transfer step. The electron transport through the alternative oxidase from ubiquinone to water does not contribute to the transmembrane potential and wastes two of the three coupling sites that are part of the cytochrome pathway. Some energy production is nevertheless achieved through the phosphorylating potential of NADH dehydrogenase (complex I) [PMID 15012279]. Note: The existence of this pathway in poplar has been computationally predicted. A preliminary review by a curator, based on various criteria, indicates that the pathway might be relevant in poplar. Nevertheless, the existence of this pathway in poplar has not been experimentally verified. For more information on the pathway please refer to the corresponding PlantCyc pathway linked to this page.

Reactions in order:
1. 5 H+ [in] + NADH [in] + a ubiquinone <=> 4 H+ [out] + NAD+ [in] + a ubiquinol (EC 7.1.1.2; NADH-DEHYDROG-A-RXN; location: inner membrane (sensu Gram-negative Bacteria))
   enzyme: NADH:ubiquinone oxidoreductase, encoded by PK20153.1, PK07986.1, PK27093.1, PK26968.1, PK27084.1, PK14570.1, PK26718.1, PK00268.1
   enzyme: NADH:ubiquinone oxidoreductase (H+-transporting), encoded by PK05431.1, PK13834.1, PK12749.1, PK21197.1, PK18445.1, PK19981.1, PK28328.1, PK13924.1, PK02384.1, PK07821.1, PK14300.1, PK23188.1, PK03923.1, PK11904.1, PK01249.1, PK02641.1, PK01357.1, PK19094.1, PK27674.1, PK28065.1, PK15868.1, PK11728.1, PK29219.1, PK04883.1, PK29143.1, PK05919.1, PK03065.1, PK08269.1, PK01596.1, PK29030.1, PK15879.1, PK18494.1, PK09363.1, PK22784.1, PK09718.1, PK24171.1, PK13471.1, PK11827.1, PK23751.1, PK16583.1, PK12095.1, PK26387.1, PK27000.1, PK03197.1, PK22460.1, PK27454.1, PK07429.1, PK16896.1, PK24529.1, PK03279.1, PK26875.1, PK22506.1, PK25837.1, PK25391.1
2. 2 ubiquinol + dioxygen [in] => 2 ubiquinone + 2 H2O [in] (EC 1.10.3.11; RXN-6883)
   enzyme: ubiquinol:oxygen oxidoreductase, encoded by PK28896.1, PK22529.1, PK08612.1
3. a ubiquinone + succinate [in] => a ubiquinol + fumarate [in] (EC 1.3.5.1; SUCCINATE-DEHYDROGENASE-UBIQUINONE-RXN; location: inner membrane (sensu Gram-negative Bacteria))
   enzyme: succinate:quinone oxidoreductase, encoded by PK23530.1

Genes (66): PK20153.1, PK05431.1, PK13834.1, PK12749.1, PK21197.1, PK18445.1, PK19981.1, PK28328.1, PK07986.1, PK27093.1, PK13924.1, PK02384.1, PK07821.1, PK14300.1, PK26968.1, PK23188.1, PK03923.1, PK11904.1, PK01249.1, PK02641.1, PK01357.1, PK19094.1, PK27674.1, PK28065.1, PK15868.1, PK11728.1, PK29219.1, PK04883.1, PK29143.1, PK05919.1, PK03065.1, PK08269.1, PK01596.1, PK29030.1, PK15879.1, PK18494.1, PK09363.1, PK22784.1, PK27084.1, PK09718.1, PK24171.1, PK13471.1, PK11827.1, PK23751.1, PK14570.1, PK16583.1, PK12095.1, PK26387.1, PK27000.1, PK03197.1, PK22460.1, PK27454.1, PK07429.1, PK26718.1, PK16896.1, PK24529.1, PK00268.1, PK03279.1, PK26875.1, PK22506.1, PK25837.1, PK25391.1, PK28896.1, PK22529.1, PK08612.1, PK23530.1
